Organism: Gossypium raimondii

Inferred computationally, by protein orthology, from the curated rice pathway; names of forms and residue numbers follow that pathway's proteins.

Steps:

Step 1: glutamate synthase (NADPH)
Inputs: L-Gln + 2OG + NADPH + H+
Outputs: 2 L-Glu + NADP+
Takes place in: plastid stroma
Catalyst: glutamate synthase (NADPH) [cytosol], glutamate synthase (NADPH) activity (EC 1.4.1.13)
Where:
  L-Gln = L-glutamine zwitterion
  2OG = 2-oxoglutarate(2-)
  L-Glu = L-glutamate(1-)
  glutamate synthase (NADPH) = any of Homologues of hydroxyacid oxidase 1 (LOC_OS07G42440.1), B456_003G061400, Homologues of hydroxyacid oxidase 1 (LOC_OS03G57220.1)
  Homologues of hydroxyacid oxidase 1 (LOC_OS07G42440.1) = any of LOC105772673, LOC105774492, LOC105776222, LOC105776223
  Homologues of hydroxyacid oxidase 1 (LOC_OS03G57220.1) = any of LOC105767964, LOC105775896, LOC105775889

Participating genes (8): B456_003G061400, LOC105767964, LOC105772673, LOC105774492, LOC105775889, LOC105775896, LOC105776222, LOC105776223

Name of the pathway: Glutamate biosynthesis I
Plant Reactome R-GRA-1119596; GO: L-glutamate biosynthetic process (GO:0097054)

Part of: Amino acid biosynthesis